Pathway: D-Amino acid metabolism - Sphingobium indicum UT26S
KEGG pathway sjp00470
Organism: Sphingobium indicum UT26S (Prokaryotes > Bacteria > Alphaproteobacteria > Sphingobium)
Projected from a reference pathway through KEGG orthologs, so not all of it need apply to this organism.
Class: Metabolism > Metabolism of other amino acids

Reactions:
- 2,5-Dioxopentanoate => 2-Oxoglutarate. 2,5-Dioxopentanoate + NADP+ + H2O <=> 2-Oxoglutarate + NADPH + H+ (R00264, EC 1.2.1.26). Catalysed by 2,5-dioxopentanoate dehydrogenase: SJA_C1-05970.
- D-Arginine => 5-Guanidino-2-oxopentanoate. D-Arginine + Acceptor + H2O <=> 5-Guanidino-2-oxopentanoate + Ammonia + Reduced acceptor (R11018, EC 1.4.99.6). Catalysed by D-arginine dehydrogenase: SJA_C1-24430.
- D-Ornithine <=> 5-Amino-2-oxopentanoic acid. D-Ornithine + 2-Oxo acid <=> 5-Amino-2-oxopentanoic acid + D-Amino acid (R02459, EC 2.6.1.21). Catalysed by D-alanine transaminase: dat (SJA_C1-01970).
- D-Arginine <=> 5-Guanidino-2-oxopentanoate. D-Arginine + 2-Oxo acid <=> 5-Guanidino-2-oxopentanoate + D-Amino acid (R02924, EC 2.6.1.21). Catalysed by D-alanine transaminase: dat.
- L-Arginine <=> D-Arginine (R00567, EC 5.1.1.10). Catalysed by amino-acid racemase: SJA_C1-09300.
- L-Alanine <=> D-Alanine (R00401, EC 5.1.1.1). Catalysed by alanine racemase: alr (SJA_C1-16990).
- D-Alanine <=> Pyruvate. D-Alanine + 2-Oxoglutarate <=> Pyruvate + D-Glutamate (R01148, EC 2.6.1.21). Catalysed by D-alanine transaminase: dat.
- D-Alanine => D-Alanyl-D-alanine. ATP + 2 D-Alanine <=> ADP + Orthophosphate + D-Alanyl-D-alanine (R01150, EC 6.3.2.4). Catalysed by D-alanine-D-alanine ligase: ddlA (SJA_C1-27880).
- D-Alanine <=> Pyruvate. D-Amino acid + Pyruvate <=> 2-Oxo acid + D-Alanine (R01344, EC 2.6.1.21). Catalysed by D-alanine transaminase: dat.
- L-Aspartate <=> D-Aspartate (R00491, EC 5.1.1.13). Catalysed by aspartate racemase: SJA_C1-25610.
- L-Glutamine <=> D-Glutamine (R00579, EC 5.1.1.10). Catalysed by amino-acid racemase: SJA_C1-09300.
- D-Glutamine => D-Glutamate. D-Glutamine + H2O <=> D-Glutamate + Ammonia (R01579, EC 3.5.1.2). Catalysed by glutaminase: glsA (SJA_C1-21570); phosphoribosylformylglycinamidine synthase subunit PurQ / glutaminase: purL (SJA_C1-14670).
- D-Glutamate => UDP-N-acetylmuramoyl-L-alanyl-D-glutamate. ATP + UDP-N-acetylmuramoyl-L-alanine + D-Glutamate <=> ADP + Orthophosphate + UDP-N-acetylmuramoyl-L-alanyl-D-glutamate (R02783, EC 6.3.2.9). Catalysed by UDP-N-acetylmuramoylalanine--D-glutamate ligase: murD (SJA_C1-27950).
- N-Acetyl-D-glutamate <=> N-Acetyl-L-glutamate (R13097, EC 5.1.1.25). Catalysed by L-Ala-D/L-Glu epimerase / N-acetyl-D-glutamate racemase: SJA_C1-07400.
- L-Glutamate <=> D-Glutamate (R00260, EC 5.1.1.3). Catalysed by glutamate racemase: murI (SJA_C1-17190).
- L-Serine <=> D-Serine (R00589, EC 5.1.1.10). Catalysed by amino-acid racemase: SJA_C1-09300.
- L-Ornithine <=> D-Ornithine (R00672, EC 5.1.1.10). Catalysed by amino-acid racemase: SJA_C1-09300.
- D-Phenylalanine <=> Phenylpyruvate. D-Phenylalanine + 2-Oxoglutarate <=> Phenylpyruvate + D-Glutamate (R01582, EC 2.6.1.21). Catalysed by D-alanine transaminase: dat.
- L-Cysteine <=> D-Cysteine (R00903, EC 5.1.1.10). Catalysed by amino-acid racemase: SJA_C1-09300.
- LL-2,6-Diaminoheptanedioate <=> meso-2,6-Diaminoheptanedioate (R02735, EC 5.1.1.7). Catalysed by diaminopimelate epimerase: dapF (SJA_C1-27500).
- meso-2,6-Diaminoheptanedioate => L-Lysine. meso-2,6-Diaminoheptanedioate <=> L-Lysine + CO2 (R00451, EC 4.1.1.20). Catalysed by diaminopimelate decarboxylase: lysA (SJA_C1-15000), lysA (SJA_C1-28670).
- L-Lysine <=> D-Lysine (R00460, EC 5.1.1.10). Catalysed by amino-acid racemase: SJA_C1-09300.
- D-Lysine => 6-Amino-2-oxohexanoate. D-Lysine + 2-Oxo acid <=> 6-Amino-2-oxohexanoate + D-Amino acid (R02851, EC 2.6.1.21). Catalysed by D-alanine transaminase: dat.
